Enterobactin biosynthesis in Candidatus Erwinia dacicola

Class: Siderophore biosynthesis. Proteins placed by automatic annotation (unreviewed entries).

Member. Genes: ACZ87_03400 (A0A1E7YYB6)
  apo-[aryl-carrier protein] + CoA = holo-[aryl-carrier protein] + adenosine 3',5'-bisphosphate + H(+) [RHEA:48404]
  apo-[peptidyl-carrier protein] + CoA = holo-[peptidyl-carrier protein] + adenosine 3',5'-bisphosphate + H(+) [RHEA:46228]
